Organism: Fulvivirga imtechensis AK7. Proteins placed by automatic annotation (unreviewed entries).

Sub-pathway: L-homocysteine from S-adenosyl-L-homocysteine
Step 1 of 1: adenosylhomocysteinase (EC 3.13.2.1). Genes: ahcY (C900_04009, L8JS69)
  S-adenosyl-L-homocysteine + H2O = L-homocysteine + adenosine [RHEA:21708]

Pathway: L-homocysteine biosynthesis (amino-acid biosynthesis) in Fulvivirga imtechensis AK7.
